# Ribosome - Sphingomonas sediminicola
KEGG pathway ssed03010
Organism: Sphingomonas sediminicola (Prokaryotes > Bacteria > Alphaproteobacteria > Sphingomonas)
Projected from a reference pathway through KEGG orthologs, so not all of it need apply to this organism.
Class: Genetic Information Processing > Translation

[Genes]
- rpsB (H9L14_06100): 30S ribosomal protein S2 [K02967]
- rpsC (H9L14_09885): 30S ribosomal protein S3 [K02982]
- rpsD (H9L14_07695): 30S ribosomal protein S4 [K02986]
- rpsE (H9L14_09830): 30S ribosomal protein S5 [K02988]
- rpsF (H9L14_08845): 30S ribosomal protein S6 [K02990]
- rpsH (H9L14_09845): 30S ribosomal protein S8 [K02994]
- rpsI (H9L14_04625): 30S ribosomal protein S9 [K02996]
- rpsJ (H9L14_09920): 30S ribosomal protein S10 [K02946]
- rpsK (H9L14_10615): 30S ribosomal protein S11 [K02948]
- H9L14_09940: 30S ribosomal protein S12 [K02950]
- rpsM (H9L14_10610): 30S ribosomal protein S13 [K02952]
- rpsN (H9L14_09850): 30S ribosomal protein S14 [K02954]
- rpsO (H9L14_01040): 30S ribosomal protein S15 [K02956]
- rpsQ (H9L14_09870): 30S ribosomal protein S17 [K02961]
- H9L14_08840: 30S ribosomal protein S18 [K02963]
- rpsS (H9L14_09895): 30S ribosomal protein S19 [K02965]
- rpsT (H9L14_07595): 30S ribosomal protein S20 [K02968]
- H9L14_14450: 30S ribosomal protein S21 [K02970]
- rplA (H9L14_02925): 50S ribosomal protein L1 [K02863]
- rplB (H9L14_09900): 50S ribosomal protein L2 [K02886]
- rplC (H9L14_09915): 50S ribosomal protein L3 [K02906]
- rplD (H9L14_09910): 50S ribosomal protein L4 [K02926]
- rplF (H9L14_09840): 50S ribosomal protein L6 [K02933]
- rplL (H9L14_02790): 50S ribosomal protein L7/L12 [K02935]
- rplI (H9L14_08835): 50S ribosomal protein L9 [K02939]
- rplJ (H9L14_02795): 50S ribosomal protein L10 [K02864]
- rplK (H9L14_02930): 50S ribosomal protein L11 [K02867]
- rplM (H9L14_04630): 50S ribosomal protein L13 [K02871]
- rplN (H9L14_09865): 50S ribosomal protein L14 [K02874]
- H9L14_09820: 50S ribosomal protein L15 [K02876]
- rplP (H9L14_09880): 50S ribosomal protein L16 [K02878]
- rplQ (H9L14_10715): 50S ribosomal protein L17 [K02879]
- rplR (H9L14_09835): 50S ribosomal protein L18 [K02881]
- rplS (H9L14_06905): 50S ribosomal protein L19 [K02884]
- rplT (H9L14_13295): 50S ribosomal protein L20 [K02887]
- rplU (H9L14_01920): 50S ribosomal protein L21 [K02888]
- rplV (H9L14_09890): 50S ribosomal protein L22 [K02890]
- H9L14_09905: 50S ribosomal protein L23 [K02892]
- rplX (H9L14_09860): 50S ribosomal protein L24 [K02895]
- H9L14_07995: 50S ribosomal protein L25/general stress protein Ctc [K02897]
- rpmA (H9L14_01915): 50S ribosomal protein L27 [K02899]
- rpmB (H9L14_11955): 50S ribosomal protein L28 [K02902]
- rpmC (H9L14_09875): 50S ribosomal protein L29 [K02904]
- rpmE (H9L14_06175): 50S ribosomal protein L31 [K02909]
- rpmF (H9L14_00410): 50S ribosomal protein L32 [K02911]
- rpmG (H9L14_13705): 50S ribosomal protein L33 [K02913]
- rpmH (H9L14_07510): 50S ribosomal protein L34 [K02914]
- rpmI (H9L14_13300): 50S ribosomal protein L35 [K02916]
- rpmJ (H9L14_14505): 50S ribosomal protein L36 [K02919]
- H9L14_13885: 16S ribosomal RNA [K01977]
- H9L14_13900: 23S ribosomal RNA [K01980]
- rrf (H9L14_13905): 5S ribosomal RNA [K01985]
